A KEGG organism pathway
Organism: Moschus berezovskii (Chinese forest musk deer) (Eukaryotes > Animals > Mammals > Artiodactyla)
Projected from a reference pathway through KEGG orthologs, so not all of it need apply to this organism.

Interactions and regulation (reference wiring, genes placed by orthology):
* Key: -> activation, -| inhibition, => induced expression, =| repressed expression, --- binding, -+- dissociation, ..> indirect effect, -/- lost interaction, ... state change.
* 129540804 [FCGR3] -> SYK
* SYK -> MAP3K7
* MAP3K7 -> MAP2K1/MAP2K2 (phosphorylation)
* MAP2K1/MAP2K2 -> MAPK1/MAPK3 (phosphorylation)
* MAPK1/MAPK3 -> the complex of CYBB + CYBA + NCF1 + NCF2 + RAC1 group (RAC1, RAC2, 129539810 [RAC1], 129554914 [RAC1]) + NCF4 (indirect effect)
* the complex of CYBB + CYBA + NCF1 + NCF2 + RAC1 group + NCF4 -> Hydrogen peroxide/Superoxide
* Hydrogen peroxide/Superoxide -> ELANE (indirect effect)
* ELANE ... ELANE
* RAF1 -> MAP2K1/MAP2K2 (phosphorylation)
* TLR7/TLR8 -> the complex of CYBB + CYBA + NCF1 + NCF2 + RAC1 group + NCF4 (indirect effect)
* 12-O-Tetradecanoylphorbol 13-acetate -> PRKCA/PRKCB/PRKCG (indirect effect)
* PRKCA/PRKCB/PRKCG -> ATG7
* PRKCA/PRKCB/PRKCG -> the complex of CYBB + CYBA + NCF1 + NCF2 + RAC1 group + NCF4 (indirect effect)
* SRC -> FCGR1A; 129540978 [FCGR2A]; ITGAM/ITGB2; ITGAL/ITGB2; CLEC7A; ITGAM; CR1L; C5AR1
* 129540978 [FCGR2A] --- SYK
* SYK -> PLCB3 group (PLCB3, PLCB4, PLCB1, PLCB2, PLCG1, PLCG2); PIK3CB group (PIK3CB, PIK3CD, PIK3R3, PIK3R1, PIK3R2)
* SYK -> MAPK1/MAPK3 (indirect effect)
* PLCB3 group -> Diacylglycerol; D-myo-Inositol 1,4,5-trisphosphate
* Diacylglycerol -> PRKCA/PRKCB/PRKCG
* PIK3CB group -> Phosphatidylinositol-3,4,5-trisphosphate
* Phosphatidylinositol-3,4,5-trisphosphate -> AKT2/AKT1/AKT3; NFKB1/RELA
* AKT2/AKT1/AKT3 -> MTOR (indirect effect)
* MTOR -> ATG7 (indirect effect)
* CLEC7A --- SYK
* ITGAL/ITGB2 --- SYK
* ITGAM/ITGB2 --- SYK
* C5AR1 --- SYK
* C5AR1 -> Calcium cation (indirect effect)
* Calcium cation -> PADI4 (indirect effect)
* PADI4 ... PADI4
* CR1L --- SYK
* CR1L -> Calcium cation (indirect effect)
* ITGAM --- SYK
* ITGAM -> Calcium cation (indirect effect)
* VDAC1 group (VDAC1, VDAC2, VDAC3, SLC25A5, SLC25A31, SLC25A4, SLC25A6, PPIF, 129560157 [VDAC3], 129562882 [VDAC3]) -> Hydrogen peroxide/Superoxide (indirect effect)
* MPO ... MPO
* beta-D-Glucan -> ITGAM/ITGB2; ITGAL/ITGB2
* beta-D-Glucan -> CLEC7A
* Mannan -> ITGAM/ITGB2; ITGAL/ITGB2
* C3 -> ITGAM
* C3 -> CR1L
* C5 -> C5AR1
* Lipopolysaccharide -> TLR2; TLR4
* TLR4 -> MAPK12 group (MAPK12, MAPK11, MAPK13, MAPK14, 129545108 [P38]) (indirect effect)
* TLR2 -> MAPK1/MAPK3 (indirect effect)
* the complex of ITGA2B + ITGB3 --- FGA/FGB/FGG
* FGA/FGB/FGG --- ITGAM/ITGB2
* HMGB1 group (HMGB1, 129543610 [HMGB1], 129560863 [HMGB1], 129563117 [HMGB1]) -> TLR2; TLR4
* VWF --- ITGAM/ITGB2
* 129554237 [CASP4] -> GSDMD
* SELP -> SELPLG
* HMGB1 group -> AGER
* 129554236 [CASP1] -> GSDMD

Genes:
* PIK3CB (129547146): phosphatidylinositol 4,5-bisphosphate 3-kinase catalytic subunit beta isoform isoform X1 [K00922; EC 2.7.1.153]
* PIK3CD (129551508): phosphatidylinositol 4,5-bisphosphate 3-kinase catalytic subunit delta isoform isoform X1 [K00922; EC 2.7.1.153]
* PLCG1 (129563552): 1-phosphatidylinositol 4,5-bisphosphate phosphodiesterase gamma-1 isoform X1 [K01116; EC 3.1.4.11]
* 129550078: cathepsin G-like [K01319; EC 3.4.21.20]
* 129550133: cathepsin G-like [K01319; EC 3.4.21.20]
* ELANE (129558743): neutrophil elastase [K01327; EC 3.4.21.37]
* 129554236: caspase-1-like isoform X1 [K01370; EC 3.4.22.36]
* NFKB1 (129562101): nuclear factor NF-kappa-B p105 subunit isoform X1 [K02580]
* PIK3R3 (129540801): phosphatidylinositol 3-kinase regulatory subunit gamma isoform X1 [K02649]
* PIK3R1 (129553207): phosphatidylinositol 3-kinase regulatory subunit alpha [K02649]
* PIK3R2 (129559156): phosphatidylinositol 3-kinase regulatory subunit beta [K02649]
* PRKCA (129544793): protein kinase C alpha type isoform X1 [K02677; EC 2.7.11.13]
* VWF (129535668): von Willebrand factor [K03900]
* FGA (129542798): fibrinogen alpha chain [K03903]
* FGB (129542867): fibrinogen beta chain [K03904]
* FGG (129542584): fibrinogen gamma chain isoform X1 [K03905]
* C3 (129558674): complement C3 [K03990]
* C5 (129557216): complement C5 [K03994]
* C5AR1 (129546619): C5a anaphylatoxin chemotactic receptor 1 [K04010]
* CR1L (129551005): LOW QUALITY PROTEIN: complement component receptor 1-like protein [K04011]
* RAF1 (129547721): RAF proto-oncogene serine/threonine-protein kinase isoform X1 [K04366; EC 2.7.11.1]
* MAP2K1 (129562372): dual specificity mitogen-activated protein kinase kinase 1 isoform X1 [K04368; EC 2.7.12.2]
* MAP2K2 (129558523): dual specificity mitogen-activated protein kinase kinase 2 [K04369; EC 2.7.12.2]
* MAPK1 (129542485): mitogen-activated protein kinase 1 [K04371; EC 2.7.11.24]
* MAPK3 (129545501): mitogen-activated protein kinase 3 [K04371; EC 2.7.11.24]
* 129539810: ras-related C3 botulinum toxin substrate 1-like [K04392]
* RAC1 (129545763): ras-related C3 botulinum toxin substrate 1 isoform X1 [K04392]
* 129554914: ras-related C3 botulinum toxin substrate 1-like [K04392]
* 129554237: caspase-13 isoform X1 [K04394; EC 3.4.22.57, 3.4.22.64]
* MAP3K7 (129560795): mitogen-activated protein kinase kinase kinase 7 [K04427; EC 2.7.11.25]
* MAPK12 (129537071): mitogen-activated protein kinase 12 isoform X1 [K04441; EC 2.7.11.24]
* MAPK11 (129537073): mitogen-activated protein kinase 11 isoform X1 [K04441; EC 2.7.11.24]
* MAPK13 (129543604): mitogen-activated protein kinase 13 [K04441; EC 2.7.11.24]
* MAPK14 (129543888): mitogen-activated protein kinase 14 isoform X1 [K04441; EC 2.7.11.24]
* 129545108: mitogen-activated protein kinase 14-like [K04441; EC 2.7.11.24]
* AKT2 (129546814): RAC-beta serine/threonine-protein kinase [K04456; EC 2.7.11.1]
* AKT1 (129550706): RAC-alpha serine/threonine-protein kinase [K04456; EC 2.7.11.1]
* AKT3 (129551602): RAC-gamma serine/threonine-protein kinase isoform X1 [K04456; EC 2.7.11.1]
* RELA (129548767): transcription factor p65 [K04735]
* CLCN5 (129535130): chloride channel 3/4/5 [K05012]
* CLCN3 (129557467): chloride channel 3/4/5 [K05012]
* CLCN4 (129564234): chloride channel 3/4/5 [K05012]
* TLR7 (129535062): toll-like receptor 7 isoform X1 [K05404]
* ACTG1 (129544620): actin, cytoplasmic 2 [K05692]
* ACTB (129545772): actin, cytoplasmic 1 [K05692]
* SRC (129563285): proto-oncogene tyrosine-protein kinase Src [K05704; EC 2.7.10.2]
* ITGAL (129545532): integrin alpha-L isoform X1 [K05718]
* SYK (129557183): tyrosine-protein kinase SYK [K05855; EC 2.7.10.2]
* PLCB3 (129548814): 1-phosphatidylinositol 4,5-bisphosphate phosphodiesterase beta-3 isoform X1 [K05858; EC 3.1.4.11]
* PLCB4 (129556526): 1-phosphatidylinositol 4,5-bisphosphate phosphodiesterase beta-4 isoform X1 [K05858; EC 3.1.4.11]
* PLCB1 (129556560): 1-phosphatidylinositol 4,5-bisphosphate phosphodiesterase beta-1 isoform X1 [K05858; EC 3.1.4.11]
* PLCB2 (129563187): 1-phosphatidylinositol 4,5-bisphosphate phosphodiesterase beta-2 isoform X1 [K05858; EC 3.1.4.11]
* PLCG2 (129547229): 1-phosphatidylinositol 4,5-bisphosphate phosphodiesterase gamma-2 [K05859; EC 3.1.4.11]
* VDAC1 (129558217): voltage-dependent anion-selective channel protein 1 [K05862]
* SLC25A5 (129535024): ADP/ATP translocase 2 [K05863]
* SLC25A31 (129542617): ADP/ATP translocase 4 [K05863]
* SLC25A4 (129549309): ADP/ATP translocase 1 [K05863]
* SLC25A6 (129564629): ADP/ATP translocase 3 [K05863]
* HDAC1 (129537916): histone deacetylase 1 isoform X1 [K06067; EC 3.5.1.98]
* 129540795: histone deacetylase 2-like [K06067; EC 3.5.1.98]
* 129547056: histone deacetylase 1-like [K06067; EC 3.5.1.98]
* 129554506: histone deacetylase 1-like [K06067; EC 3.5.1.98]
* 129555979: histone deacetylase 2-like [K06067; EC 3.5.1.98]
* HDAC2 (129560927): histone deacetylase 2 [K06067; EC 3.5.1.98]
* 129563241: histone deacetylase 2-like [K06067; EC 3.5.1.98]
* GP1BA (129542276): platelet glycoprotein Ib alpha chain [K06261]
* ITGAM (129545565): integrin alpha-M [K06461]
* 129540804: low affinity immunoglobulin gamma Fc region receptor III-A isoform X1 [K06463]
* ITGB2 (129548626): integrin beta-2 [K06464]
* 129540978: low affinity immunoglobulin gamma Fc region receptor II-like isoform X1 [K06472]
* ITGA2B (129544490): integrin alpha-IIb isoform X1 [K06476]
* ITGB3 (129544525): LOW QUALITY PROTEIN: integrin beta-3 [K06493]
* SELP (129551584): P-selectin isoform X1 [K06496]
* FCGR1A (129541146): high affinity immunoglobulin gamma Fc receptor I [K06498]
* SELPLG (129542707): P-selectin glycoprotein ligand 1 isoform X1 [K06544]
* MTOR (129551531): serine/threonine-protein kinase mTOR isoform X1 [K07203; EC 2.7.11.1]
* RAC2 (129536787): ras-related C3 botulinum toxin substrate 2 [K07860]
* CYBA (129547179): cytochrome b-245 light chain [K08009]
* NCF2 (129551303): neutrophil cytosol factor 2 isoform X1 [K08010]
* NCF1 (129545605): neutrophil cytosol factor 1 isoform X1 [K08011]
* NCF4 (129536900): neutrophil cytosol factor 4 [K08012]
* ATG7 (129547729): ubiquitin-like modifier-activating enzyme ATG7 isoform X1 [K08337]
* PPIF (129555671): peptidyl-prolyl cis-trans isomerase F, mitochondrial [K09565; EC 5.2.1.8]
* AQP9 (129562676): aquaporin-9 [K09877]
* CLEC7A (129536234): C-type lectin domain family 7 member A isoform X1 [K10074]
* TLR2 (129542442): toll-like receptor 2 isoform X1 [K10159]
* TLR4 (129557207): toll-like receptor 4 [K10160]
* TLR8 (129564615): toll-like receptor 8 [K10170]
* MPO (129539145): myeloperoxidase [K10789; EC 1.11.2.2]
* 129543610: high mobility group protein B1-like [K10802]
* HMGB1 (129556354): high mobility group protein B1 [K10802]
* 129560863: high mobility group protein B1-like [K10802]
* 129563117: high mobility group protein B1-like [K10802]
* H2AL3 (129535106): histone H2A-Bbd type 1 [K11251]
* 129535183: histone H2A-Bbd type 1-like [K11251]
* 129535203: histone H2A-Bbd type 2/3-like [K11251]
* H2AJ (129535660): histone H2A.J [K11251]
* 129540372: histone H2A type 2-A [K11251]
* 129540373: histone H2A type 2-A [K11251]
* 129540973: histone H2A type 2-B [K11251]
* 129540974: histone H2A type 2-C [K11251]
* 129543212: histone H2A type 1-A [K11251]
* 129543309: histone H2A type 1-H-like [K11251]
* 129543717: histone H2A type 1-like [K11251]
* 129543725: histone H2A type 1-C [K11251]
* 129543726: histone H2A type 1-like [K11251]
* 129543727: histone H2A type 1-B [K11251]
* 129543728: histone H2A type 1 [K11251]
* 129543729: histone H2A type 1 [K11251]
* H3C3 (129543731): histone H2A type 1-like [K11251]
* 129543732: histone H2A type 1-D [K11251]
* H2AC11 (129543733): histone H2A type 1 [K11251]
* 129543734: histone H2A type 1 [K11251]
* H2AC13 (129543735): histone H2A type 1-J [K11251]
* 129543736: histone H2A type 1-H-like [K11251]
* H2AZ2 (129552557): histone H2A.V [K11251]
* H2AX (129554409): histone H2AX [K11251]
* MACROH2A2 (129555760): core histone macro-H2A.2 isoform X1 [K11251]
* H2AC25 (129558145): histone H2A type 3 [K11251]
* MACROH2A1 (129559561): core histone macro-H2A.1 isoform X1 [K11251]
* H2AZ1 (129561731): histone H2A.Z [K11251]
* 129562527: histone H2A.Z-like [K11251]
* 129534978: late histone H2B.L4-like [K11252]
* 129535133: late histone H2B.L4-like [K11252]
* 129535182: late histone H2B.L4-like [K11252]
* 129535213: late histone H2B.L4-like [K11252]
* 129540371: histone H2B type 2-E-like [K11252]
* 129540374: histone H2B type 2-E-like [K11252]
* H2BC21 (129540975): histone H2B type 2-E [K11252]
* 129541368: histone H2B type 2-F isoform X1 [K11252]
* 129543253: histone H2B type 1-H [K11252]
* H2BC1 (129543418): histone H2B type 1-A [K11252]
* 129543446: histone H2B type 1-A-like [K11252]
* 129543724: histone H2B type 1-C/E/F/G/I-like [K11252]
* 129543737: histone H2B type 1-N [K11252]
* 129543738: histone H2B type 1-M [K11252]
* 129543739: histone H2B type 1-C/E/F/G/I [K11252]
* 129543740: histone H2B type 1-J [K11252]
* 129543741: histone H2B type 1-C/E/F/G/I [K11252]
* 129543742: histone H2B type 1-C/E/F/G/I [K11252]
* 129543743: histone H2B type 1-C/E/F/G/I [K11252]
* 129543744: histone H2B type 1-C/E/F/G/I [K11252]
* 129543745: histone H2B type 1-C/E/F/G/I [K11252]
* H2BC12 (129543746): histone H2B type 1-K [K11252]
* 129543747: histone H2B type 1-C/E/F/G/I [K11252]
* 129543748: histone H2B type 1-C/E/F/G/I-like [K11252]
* 129543749: histone H2B type 1-B-like [K11252]
* H2BK1 (129552174): histone H2B type 2-K1 [K11252]
* 129553067: histone H2B subacrosomal variant-like [K11252]
* 129556633: histone H2B type 2-K1-like [K11252]
* H2BC26 (129558146): histone H2B type 3-B [K11252]
* 129564415: histone H2B type 1-N-like [K11252]
* 129535022: histone H3.3A [K11253]
* 129535053: histone H3.3A-like [K11253]
* 129537119: histone H3.3A-like [K11253]
* 129537815: histone H3.3A [K11253]
* 129543310: uncharacterized protein LOC129543310 [K11253]
* 129543718: histone H3.1 [K11253]
* H3C8 (129543720): histone H3.1 [K11253]
* H3C1 (129543721): histone H3.1 [K11253]
* H3C10 (129543722): histone H3.1 [K11253]
* 129543723: histone H3.1 [K11253]
* 129543759: uncharacterized protein LOC129543759 [K11253]
* H3-3B (129544713): histone H3.3A [K11253]
* 129550497: histone H3.3A-like [K11253]
* 129551620: histone H3.3C-like [K11253]
* H3-3A (129551633): histone H3.3A [K11253]
* 129551711: histone H3.3A-like [K11253]
* 129553191: histone H3.3A-like [K11253]
* 129555295: histone H3.3A-like [K11253]
* H3-4 (129558144): histone H3.1t [K11253]
* 129559939: histone H3.3C-like [K11253]
* 129543753: histone H4 [K11254]
* HAT1 (129538108): LOW QUALITY PROTEIN: histone acetyltransferase type B catalytic subunit [K11303; EC 2.3.1.48]
* HDAC3 (129558519): histone deacetylase 3 [K11404; EC 3.5.1.98]
* HDAC8 (129535220): histone deacetylase 8 [K11405; EC 3.5.1.98]
* HDAC4 (129540570): histone deacetylase 4 isoform X1 [K11406; EC 3.5.1.98]
* HDAC5 (129544476): histone deacetylase 5 isoform X1 [K11406; EC 3.5.1.98]
* HDAC6 (129564329): histone deacetylase 6 isoform X1 [K11407; EC 3.5.1.98]
* HDAC7 (129535729): histone deacetylase 7 isoform X1 [K11408; EC 3.5.1.98]
* HDAC9 (129552284): histone deacetylase 9 isoform X1 [K11409; EC 3.5.1.98]
* HDAC11 (129547657): histone deacetylase 11 [K11418; EC 3.5.1.98]
* 129547589: cathelicidin-3-like [K13916]
* 129547590: cathelicidin-4-like [K13916]
* 129547591: cathelicidin-3-like [K13916]
* 129547593: cathelicidin-4-like [K13916]
* 129547594: cathelicidin-4-like [K13916]
* 129547596: cathelicidin-4-like [K13916]
* 129547597: cathelicidin-4-like [K13916]
* 129547793: cathelicidin-5 [K13916]
* 129547794: cathelicidin-6 [K13916]
* 129547796: cathelicidin-7-like [K13916]
* VDAC2 (129555687): voltage-dependent anion-selective channel protein 2 [K15040]
* VDAC3 (129549434): voltage-dependent anion-selective channel protein 3 [K15041]
* 129560157: voltage-dependent anion channel protein 3 [K15041]
* 129562882: voltage-dependent anion channel protein 3 [K15041]
* HDAC10 (129537070): polyamine deacetylase HDAC10 isoform X1 [K18671; EC 3.5.1.98]
* PRKCB (129545462): protein kinase C beta type isoform X1 [K19662; EC 2.7.11.13]
* PRKCG (129546400): protein kinase C gamma type [K19663; EC 2.7.11.13]
* AGER (129543130): advanced glycosylation end product-specific receptor isoform X1 [K19722]
* GSDMD (129560224): gasdermin-D isoform X1 [K20917]
* CYBB (129564517): cytochrome b-245 heavy chain [K21421; EC 1.-.-.-]
* AZU1 (129559447): azurocidin [K24665]
* PADI4 (129537566): protein-arginine deiminase type-4-like isoform X1 [K24669; EC 3.5.3.15]

The pathway described above: Neutrophil extracellular trap formation - Moschus berezovskii (Chinese forest musk deer)
KEGG pathway mbez04613
Class: Organismal Systems > Immune system
